# Biosynthesis of unsaturated fatty acids - Pontivivens nitratireducens
KEGG pathway mon01040
Organism: Pontivivens nitratireducens (Prokaryotes > Bacteria > Alphaproteobacteria > Pontivivens)
The steps and any description are KEGG's general ones. This genome's genes are matched to them by orthology.
Class: Metabolism > Lipid metabolism

Reactions
- Palmitoyl-CoA => Hexadecanoic acid. Palmitoyl-CoA + H2O <=> CoA + Hexadecanoic acid (R01274, EC 3.1.2.2, 3.1.2.-). Catalysed by acyl-CoA thioesterase I: G8E03_08610; acyl-CoA thioesterase: yciA (G8E03_03070).
